Organism: Capsicum annuum
Source: MapMan bin assignment (PLAZA 5.0)

Hydrolase (1):
CAN.G3.18

Hydrolase (2):
CAN.G1856.6, CAN.G62.15

Subgroup 3 (3):
CAN.G354.26, CAN.G682.5, CAN.G765.37

MapMan bin: Protein homeostasis > ubiquitin-proteasome system > ubiquitin-fold protein deconjugation > RUB deconjugation > deneddylase activities
Identifier: 19.2.3.3.2
Parent bin: Protein homeostasis > ubiquitin-proteasome system > ubiquitin-fold protein deconjugation > RUB deconjugation
Child terms with annotated genes: Protein homeostasis > ubiquitin-proteasome system > ubiquitin-fold protein deconjugation > RUB deconjugation > deneddylase activities > hydrolase (UCH1/2) (1); Protein homeostasis > ubiquitin-proteasome system > ubiquitin-fold protein deconjugation > RUB deconjugation > deneddylase activities > hydrolase (UCH3) (2); Protein homeostasis > ubiquitin-proteasome system > ubiquitin-fold protein deconjugation > RUB deconjugation > deneddylase activities > deneddylase (DEN1) (3)
